Organism: Actinomadura rubrisoli. Proteins placed by automatic annotation (unreviewed entries).

Sub-pathway: 2-oxobutanoate from L-threonine
Step 1 of 1: threonine ammonia-lyase (EC 4.3.1.19). Genes: E1298_28095 (A0A4R5B400)
  L-threonine = 2-oxobutanoate + NH4(+) [RHEA:22108]

Sub-pathway: 2-oxobutanoate from pyruvate
Step 1 of 3: (R)-citramalate synthase (EC 2.3.3.21). Genes: E1298_07835 (A0A4R5C343)
  pyruvate + acetyl-CoA + H2O = (3R)-citramalate + CoA + H(+) [RHEA:19045]

Sub-pathway: L-isoleucine from 2-oxobutanoate
Step 1 of 4: acetolactate synthase (EC 2.2.1.6). Genes: ilvN (E1298_07765, A0A4R5C4Z2), E1298_07760 (A0A4R5CAD7)
  2 pyruvate + H(+) = (2S)-2-acetolactate + CO2 [RHEA:25249]
Step 2 of 4: ketol-acid reductoisomerase (NADP(+)) (EC 1.1.1.86); ketol-acid reductoisomerase [NAD(P)(+)] (EC 1.1.1.383). Genes: ilvC (E1298_07770, A0A4R5C691)
  (2R)-2,3-dihydroxy-3-methylbutanoate + NADP(+) = (2S)-2-acetolactate + NADPH + H(+) [RHEA:22068]
  (2R,3R)-2,3-dihydroxy-3-methylpentanoate + NADP(+) = (S)-2-ethyl-2-hydroxy-3-oxobutanoate + NADPH + H(+) [RHEA:13493]
Step 3 of 4: dihydroxy-acid dehydratase (EC 4.2.1.9). Genes: ilvD (E1298_32900, A0A4R5AMV8)
  (2R)-2,3-dihydroxy-3-methylbutanoate = 3-methyl-2-oxobutanoate + H2O [RHEA:24809]
  (2R,3R)-2,3-dihydroxy-3-methylpentanoate = (S)-3-methyl-2-oxopentanoate + H2O [RHEA:27694]
Step 4 of 4: branched-chain-amino-acid transaminase (EC 2.6.1.42). Genes: E1298_07830 (A0A4V2YYQ1)
  L-leucine + 2-oxoglutarate = 4-methyl-2-oxopentanoate + L-glutamate [RHEA:18321]
  L-valine + 2-oxoglutarate = 3-methyl-2-oxobutanoate + L-glutamate [RHEA:24813]
  L-isoleucine + 2-oxoglutarate = (S)-3-methyl-2-oxopentanoate + L-glutamate [RHEA:24801]

Pathway: L-isoleucine biosynthesis (amino-acid biosynthesis) in Actinomadura rubrisoli.
